Pyrimidine metabolism - Brachybacterium avium
KEGG pathway brv00240
Organism: Brachybacterium avium (Prokaryotes > Bacteria > Actinomycetota > Brachybacterium)
Projected from a reference pathway through KEGG orthologs, so not all of it need apply to this organism.
Only part of this genome's gene assignments is listed here.
Class: Metabolism > Nucleotide metabolism

[Reactions]
Orotidine 5'-phosphate => UMP. Orotidine 5'-phosphate <=> UMP + CO2 (R00965, EC 4.1.1.23). Catalysed by orotidine-5'-phosphate decarboxylase: pyrF (CFK39_15350).
UDP => dUDP. dUDP + Thioredoxin disulfide + H2O <=> Thioredoxin + UDP (R02018, EC 1.17.4.1). Catalysed by ribonucleoside-diphosphate reductase beta chain: nrdF (CFK39_04995), nrdF (CFK39_08675).
dTMP => dTDP. ATP + dTMP <=> ADP + dTDP (R02094, EC 2.7.4.9). Catalysed by dTMP kinase: tmk (CFK39_05515).
UTP => CTP. ATP + UTP + Ammonia <=> ADP + Orthophosphate + CTP (R00571, EC 6.3.4.2). Catalysed by CTP synthase: CFK39_14760.
UTP => CTP. ATP + UTP + L-Glutamine + H2O <=> ADP + Orthophosphate + CTP + L-Glutamate (R00573, EC 6.3.4.2). Catalysed by CTP synthase: CFK39_14760.
Uracil => UMP. UMP + Diphosphate <=> Uracil + 5-Phospho-alpha-D-ribose 1-diphosphate (R00966, EC 2.4.2.9). Catalysed by pyrimidine operon attenuation protein / uracil phosphoribosyltransferase: CFK39_15320.
Uridine => UMP. ATP + Uridine <=> ADP + UMP (R00964, EC 2.7.1.48). Catalysed by uridine kinase: CFK39_02980.
Uridine => UMP. UTP + Uridine <=> UDP + UMP (R00967). Catalysed by uridine kinase: CFK39_02980.
Uridine => UMP. GTP + Uridine <=> GDP + UMP (R00968, EC 2.7.1.48). Catalysed by uridine kinase: CFK39_02980.
Uridine => UMP. ITP + Uridine <=> IDP + UMP (R00970). Catalysed by uridine kinase: CFK39_02980.
Uridine => UMP. dGTP + Uridine <=> dGDP + UMP (R01880). Catalysed by uridine kinase: CFK39_02980.
Uridine => UMP. dTTP + Uridine <=> dTDP + UMP (R02097). Catalysed by uridine kinase: CFK39_02980.
Uridine => UMP. dCTP + Uridine <=> dCDP + UMP (R02327). Catalysed by uridine kinase: CFK39_02980.
Uridine => UMP. dUTP + Uridine <=> dUDP + UMP (R02332). Catalysed by uridine kinase: CFK39_02980.
dUMP => dUDP. ATP + dUMP <=> ADP + dUDP (R02098, EC 2.7.4.9). Catalysed by dTMP kinase: tmk.
Deoxyuridine => dUMP. ATP + Deoxyuridine <=> ADP + dUMP (R02099, EC 2.7.1.21). Catalysed by thymidine kinase: CFK39_01180, CFK39_03530.
Thymidine => dTMP. ATP + Thymidine <=> ADP + dTMP (R01567, EC 2.7.1.21). Catalysed by thymidine kinase: CFK39_01180, CFK39_03530.
Cytidine => CMP. ATP + Cytidine <=> ADP + CMP (R00513, EC 2.7.1.48). Catalysed by uridine kinase: CFK39_02980.
Cytidine => CMP. UTP + Cytidine <=> UDP + CMP (R00516). Catalysed by uridine kinase: CFK39_02980.
CDP => dCDP. dCDP + Thioredoxin disulfide + H2O <=> Thioredoxin + CDP (R02024, EC 1.17.4.1). Catalysed by ribonucleoside-diphosphate reductase beta chain: nrdF.
dCTP => dUTP. dCTP + H2O <=> dUTP + Ammonia (R02325, EC 3.5.4.13). Catalysed by dCTP deaminase: CFK39_05155.
Cytidine => CMP. GTP + Cytidine <=> GDP + CMP (R00517, EC 2.7.1.48). Catalysed by uridine kinase: CFK39_02980.
Cytidine => CMP. dATP + Cytidine <=> dADP + CMP (R01548). Catalysed by uridine kinase: CFK39_02980.
Cytidine => CMP. dGTP + Cytidine <=> dGDP + CMP (R02091). Catalysed by uridine kinase: CFK39_02980.
Cytidine => CMP. dCTP + Cytidine <=> dCDP + CMP (R02371). Catalysed by uridine kinase: CFK39_02980.
Cytidine => CMP. dUTP + Cytidine <=> dUDP + CMP (R02372). Catalysed by uridine kinase: CFK39_02980.
